# Purine metabolism - Flagellimonas sp. CMM7
KEGG pathway flb00230
Organism: Flagellimonas sp. CMM7 (Prokaryotes > Bacteria > Bacteroidota > Flagellimonas)
The steps and any description are KEGG's general ones. This genome's genes are matched to them by orthology.
Class: Metabolism > Nucleotide metabolism

## De novo purine biosynthesis, PRPP + glutamine => IMP (module M00048, complete in this genome)
1. 5-Phospho-alpha-D-ribose 1-diphosphate + L-Glutamine => 5-Phosphoribosylamine. 5-Phosphoribosylamine + Diphosphate + L-Glutamate <=> L-Glutamine + 5-Phospho-alpha-D-ribose 1-diphosphate + H2O (R01072, EC 2.4.2.14). Catalysed by amidophosphoribosyltransferase: LV704_09585.
2. 5-Phosphoribosylamine => 5'-Phosphoribosylglycinamide. ATP + 5-Phosphoribosylamine + Glycine <=> ADP + Orthophosphate + 5'-Phosphoribosylglycinamide (R04144, EC 6.3.4.13). Catalysed by phosphoribosylamine---glycine ligase: purD (LV704_08580).
3. 5'-Phosphoribosylglycinamide => 5'-Phosphoribosyl-N-formylglycinamide. 10-Formyltetrahydrofolate + 5'-Phosphoribosylglycinamide <=> Tetrahydrofolate + 5'-Phosphoribosyl-N-formylglycinamide (R04325, EC 2.1.2.2). Catalysed by phosphoribosylglycinamide formyltransferase 1: LV704_09600.
4. 5'-Phosphoribosyl-N-formylglycinamide => 2-(Formamido)-N1-(5'-phosphoribosyl)acetamidine. ATP + 5'-Phosphoribosyl-N-formylglycinamide + L-Glutamine + H2O <=> ADP + Orthophosphate + 2-(Formamido)-N1-(5'-phosphoribosyl)acetamidine + L-Glutamate (R04463, EC 6.3.5.3). Catalysed by phosphoribosylformylglycinamidine synthase: purL (LV704_15835).
5. 2-(Formamido)-N1-(5'-phosphoribosyl)acetamidine => Aminoimidazole ribotide. ATP + 2-(Formamido)-N1-(5'-phosphoribosyl)acetamidine <=> ADP + Orthophosphate + Aminoimidazole ribotide (R04208, EC 6.3.3.1). Catalysed by phosphoribosylformylglycinamidine cyclo-ligase: LV704_14210.
6. Aminoimidazole ribotide => 5-Carboxyamino-1-(5-phospho-D-ribosyl)imidazole. ATP + Aminoimidazole ribotide + HCO3- <=> ADP + Orthophosphate + 5-Carboxyamino-1-(5-phospho-D-ribosyl)imidazole (R07404, EC 6.3.4.18). Catalysed by 5-(carboxyamino)imidazole ribonucleotide synthase: LV704_12380.
7. 5-Carboxyamino-1-(5-phospho-D-ribosyl)imidazole <=> 1-(5-Phospho-D-ribosyl)-5-amino-4-imidazolecarboxylate (R07405, EC 5.4.99.18). Catalysed by 5-(carboxyamino)imidazole ribonucleotide mutase: purE (LV704_12375).
8. 1-(5-Phospho-D-ribosyl)-5-amino-4-imidazolecarboxylate <=> 1-(5'-Phosphoribosyl)-5-amino-4-(N-succinocarboxamide)-imidazole. ATP + 1-(5-Phospho-D-ribosyl)-5-amino-4-imidazolecarboxylate + L-Aspartate <=> ADP + Orthophosphate + 1-(5'-Phosphoribosyl)-5-amino-4-(N-succinocarboxamide)-imidazole (R04591, EC 6.3.2.6). Catalysed by phosphoribosylaminoimidazole-succinocarboxamide synthase: LV704_19545.
9. 1-(5'-Phosphoribosyl)-5-amino-4-(N-succinocarboxamide)-imidazole <=> 1-(5'-Phosphoribosyl)-5-amino-4-imidazolecarboxamide. 1-(5'-Phosphoribosyl)-5-amino-4-(N-succinocarboxamide)-imidazole <=> Fumarate + 1-(5'-Phosphoribosyl)-5-amino-4-imidazolecarboxamide (R04559, EC 4.3.2.2). Catalysed by adenylosuccinate lyase: purB (LV704_16195).
10. 1-(5'-Phosphoribosyl)-5-amino-4-imidazolecarboxamide => 1-(5'-Phosphoribosyl)-5-formamido-4-imidazolecarboxamide. 10-Formyltetrahydrofolate + 1-(5'-Phosphoribosyl)-5-amino-4-imidazolecarboxamide <=> Tetrahydrofolate + 1-(5'-Phosphoribosyl)-5-formamido-4-imidazolecarboxamide (R04560, EC 2.1.2.3). Catalysed by phosphoribosylaminoimidazolecarboxamide formyltransferase / IMP cyclohydrolase: purH (LV704_11425).
11. 1-(5'-Phosphoribosyl)-5-formamido-4-imidazolecarboxamide <=> IMP. IMP + H2O <=> 1-(5'-Phosphoribosyl)-5-formamido-4-imidazolecarboxamide (R01127, EC 3.5.4.10). Catalysed by phosphoribosylaminoimidazolecarboxamide formyltransferase / IMP cyclohydrolase: purH.

## Guanine ribonucleotide biosynthesis, IMP => GDP,GTP (module M00050, complete in this genome)
1. IMP => Xanthosine 5'-phosphate. IMP + NAD+ + H2O <=> Xanthosine 5'-phosphate + NADH + H+ (R01130, EC 1.1.1.205). Catalysed by IMP dehydrogenase: guaB (LV704_14550).
2. Xanthosine 5'-phosphate => GMP. ATP + Xanthosine 5'-phosphate + Ammonia <=> AMP + Diphosphate + GMP (R01230, EC 6.3.5.2). Catalysed by GMP synthase (glutamine-hydrolysing): guaA (LV704_01625). Alternatively: ATP + Xanthosine 5'-phosphate + L-Glutamine + H2O <=> AMP + Diphosphate + GMP + L-Glutamate (R01231, EC 6.3.5.2). Catalysed by GMP synthase (glutamine-hydrolysing): guaA.
3. GMP <=> GDP. ATP + GMP <=> ADP + GDP (R00332, EC 2.7.4.8). Catalysed by guanylate kinase: gmk (LV704_07570).
4. GDP <=> GTP. ATP + GDP <=> ADP + GTP (R00330, EC 2.7.4.6). Catalysed by nucleoside-diphosphate kinase: LV704_15045.

## Adenine ribonucleotide biosynthesis, IMP => ADP,ATP (module M00049, complete in this genome)
1. IMP => N6-(1,2-Dicarboxyethyl)-AMP. GTP + IMP + L-Aspartate <=> GDP + Orthophosphate + N6-(1,2-Dicarboxyethyl)-AMP (R01135, EC 6.3.4.4). Catalysed by adenylosuccinate synthase: LV704_14980.
2. N6-(1,2-Dicarboxyethyl)-AMP => AMP. N6-(1,2-Dicarboxyethyl)-AMP <=> Fumarate + AMP (R01083, EC 4.3.2.2). Catalysed by adenylosuccinate lyase: purB.
3. AMP <=> ADP. ATP + AMP <=> 2 ADP (R00127, EC 2.7.4.3). Catalysed by adenylate kinase: LV704_12385.
4. ADP <=> ATP. ATP + NDP <=> ADP + Nucleoside triphosphate (R00331, EC 2.7.4.6). Catalysed by nucleoside-diphosphate kinase: LV704_15045.

## Deoxyribonucleotide biosynthesis, ADP/GDP/CDP/UDP => dATP/dGTP/dCTP/dUTP (module M00053, complete in this genome)
1. ADP => dADP. dADP + Thioredoxin disulfide + H2O <=> Thioredoxin + ADP (R02017, EC 1.17.4.1). Catalysed by ribonucleoside-diphosphate reductase alpha chain: LV704_07640, LV704_09550; ribonucleoside-diphosphate reductase beta chain: LV704_07645, LV704_09545.
2. dADP <=> dATP. ATP + dADP <=> ADP + dATP (R01137, EC 2.7.4.6). Catalysed by nucleoside-diphosphate kinase: LV704_15045.
3. New starting compound: GDP => dGDP. dGDP + Thioredoxin disulfide + H2O <=> GDP + Thioredoxin (R02019, EC 1.17.4.1). Catalysed by ribonucleoside-diphosphate reductase alpha chain: LV704_07640, LV704_09550; ribonucleoside-diphosphate reductase beta chain: LV704_07645, LV704_09545.
4. dGDP <=> dGTP. ATP + dGDP <=> ADP + dGTP (R01857, EC 2.7.4.6). Catalysed by nucleoside-diphosphate kinase: LV704_15045.
5. New starting compound: CDP => dCDP. dCDP + Thioredoxin disulfide + H2O <=> Thioredoxin + CDP (R02024, EC 1.17.4.1). Catalysed by ribonucleoside-diphosphate reductase alpha chain: LV704_07640, LV704_09550; ribonucleoside-diphosphate reductase beta chain: LV704_07645, LV704_09545.
6. dCDP => dCTP. ATP + dCDP <=> ADP + dCTP (R02326, EC 2.7.4.6). Catalysed by nucleoside-diphosphate kinase: LV704_15045.
7. New starting compound: UDP => dUDP. dUDP + Thioredoxin disulfide + H2O <=> Thioredoxin + UDP (R02018, EC 1.17.4.1). Catalysed by ribonucleoside-diphosphate reductase alpha chain: LV704_07640, LV704_09550; ribonucleoside-diphosphate reductase beta chain: LV704_07645, LV704_09545.
8. dUDP => dUTP. ATP + dUDP <=> ADP + dUTP (R02331, EC 2.7.4.6). Catalysed by nucleoside-diphosphate kinase: LV704_15045.

## Guanine ribonucleotide degradation, GMP => Urate (module M00959, partly present)
1. GMP => Guanosine. GMP + H2O <=> Guanosine + Orthophosphate (R01227, EC 3.1.3.5). Catalysed by 5'-nucleotidase: LV704_16505; 5'/3'-nucleotidase: surE (LV704_11375).
2. Guanosine <=> Guanine. Guanosine + Orthophosphate <=> Guanine + alpha-D-Ribose 1-phosphate (R02147, EC 2.4.2.1). Catalysed by purine-nucleoside phosphorylase: LV704_11250.
3. Guanine => Xanthine. Reaction R01676. No gene is listed for this step.
4. Xanthine => Urate. Reaction R02103 or R02107. No gene is listed for this step.

## Further reactions
- IMP => Inosine. IMP + H2O <=> Inosine + Orthophosphate (R01126, EC 3.1.3.5). Catalysed by 5'-nucleotidase: LV704_16505; 5'/3'-nucleotidase: surE.
- AMP => Adenosine. AMP + H2O <=> Adenosine + Orthophosphate (R00183, EC 3.1.3.5). Catalysed by 5'-nucleotidase: LV704_16505; 5'/3'-nucleotidase: surE.
- Inosine <=> Hypoxanthine. Inosine + Orthophosphate <=> Hypoxanthine + alpha-D-Ribose 1-phosphate (R01863, EC 2.4.2.1). Catalysed by purine-nucleoside phosphorylase: LV704_11250.
- D-Ribose 5-phosphate => 5-Phospho-alpha-D-ribose 1-diphosphate. ATP + D-Ribose 5-phosphate <=> AMP + 5-Phospho-alpha-D-ribose 1-diphosphate (R01049, EC 2.7.6.1). Catalysed by ribose-phosphate pyrophosphokinase: LV704_06605.
- 1-(5'-Phosphoribosyl)-5-amino-4-imidazolecarboxamide <=> 5-Amino-4-imidazolecarboxyamide. 1-(5'-Phosphoribosyl)-5-amino-4-imidazolecarboxamide + Diphosphate <=> 5-Amino-4-imidazolecarboxyamide + 5-Phospho-alpha-D-ribose 1-diphosphate (R04378, EC 2.4.2.7). Catalysed by adenine phosphoribosyltransferase: LV704_14170.
- Adenine <=> Deoxyadenosine. Deoxyadenosine + Orthophosphate <=> Adenine + 2-Deoxy-D-ribose 1-phosphate (R02557, EC 2.4.2.1). Catalysed by purine-nucleoside phosphorylase: LV704_11250.
- Deoxyadenosine => dAMP. ATP + Deoxyadenosine <=> ADP + dAMP (R02089, EC 2.7.1.76). Catalysed by deoxyadenosine/deoxycytidine kinase: LV704_04460.
- dAMP <=> dADP. ATP + dAMP <=> ADP + dADP (R01547, EC 2.7.4.3). Catalysed by adenylate kinase: LV704_12385.
- dAMP <=> Deoxyadenosine. dAMP + H2O <=> Deoxyadenosine + Orthophosphate (R02088, EC 3.1.3.5). Catalysed by 5'-nucleotidase: LV704_16505; 5'/3'-nucleotidase: surE.
- Deoxyinosine <=> Hypoxanthine. Deoxyinosine + Orthophosphate <=> Hypoxanthine + 2-Deoxy-D-ribose 1-phosphate (R02748, EC 2.4.2.1). Catalysed by purine-nucleoside phosphorylase: LV704_11250.
- AMP <=> Adenine. AMP + Diphosphate <=> Adenine + 5-Phospho-alpha-D-ribose 1-diphosphate (R00190, EC 2.4.2.7). Catalysed by adenine phosphoribosyltransferase: LV704_14170.
- Adenosine <=> Adenine. Adenosine + Orthophosphate <=> Adenine + alpha-D-Ribose 1-phosphate (R01561, EC 2.4.2.1). Catalysed by purine-nucleoside phosphorylase: LV704_11250.
- Xanthosine 5'-phosphate => Xanthosine. Xanthosine 5'-phosphate + H2O <=> Xanthosine + Orthophosphate (R02719, EC 3.1.3.5). Catalysed by 5'-nucleotidase: LV704_16505; 5'/3'-nucleotidase: surE.
- Xanthosine <=> Xanthine. Xanthosine + Orthophosphate <=> Xanthine + alpha-D-Ribose 1-phosphate (R02297, EC 2.4.2.1). Catalysed by purine-nucleoside phosphorylase: LV704_11250.
- ATP => 3',5'-Cyclic AMP. ATP <=> 3',5'-Cyclic AMP + Diphosphate (R00089, EC 4.6.1.1). Catalysed by adenylate cyclase: LV704_14070.
- dGTP => dGMP. dGTP + H2O <=> dGMP + Diphosphate (R01855, EC 3.6.1.-). Catalysed by XTP/dITP diphosphohydrolase: LV704_16245.
- dGMP <=> Deoxyguanosine. dGMP + H2O <=> Deoxyguanosine + Orthophosphate (R01968, EC 3.1.3.5). Catalysed by 5'-nucleotidase: LV704_16505; 5'/3'-nucleotidase: surE.
- dGMP <=> dGDP. ATP + dGMP <=> ADP + dGDP (R02090, EC 2.7.4.8). Catalysed by guanylate kinase: gmk.
- N6-Succino-2-amino-2'-deoxyadenylate => dZMP. N6-Succino-2-amino-2'-deoxyadenylate <=> dZMP + Fumarate (R12851, EC 4.3.2.2). Catalysed by adenylosuccinate lyase: purB.
- dZMP => dZDP. dZMP + ATP <=> dZDP + ADP (R12852, EC 2.7.4.8). Catalysed by guanylate kinase: gmk.
- dZDP => dZTP. dZDP + ATP <=> dZTP + ADP (R12853, EC 2.7.4.6). Catalysed by nucleoside-diphosphate kinase: LV704_15045.
- Deoxyguanosine <=> Guanine. Deoxyguanosine + Orthophosphate <=> Guanine + 2-Deoxy-D-ribose 1-phosphate (R01969, EC 2.4.2.1). Catalysed by purine-nucleoside phosphorylase: LV704_11250.
- dGTP => Deoxyguanosine. dGTP + H2O <=> Deoxyguanosine + Triphosphate (R01856, EC 3.1.5.1). Catalysed by dGTPase: dgt (LV704_07545).
- GTP => Guanosine 3'-diphosphate 5'-triphosphate. ATP + GTP <=> AMP + Guanosine 3'-diphosphate 5'-triphosphate (R00429, EC 2.7.6.5). Catalysed by GTP diphosphokinase / guanosine-3',5'-bis(diphosphate) 3'-diphosphatase: LV704_14990.
- Guanosine 3'-diphosphate 5'-triphosphate <=> Guanosine 3',5'-bis(diphosphate). Guanosine 3'-diphosphate 5'-triphosphate + H2O <=> Guanosine 3',5'-bis(diphosphate) + Orthophosphate (R03409, EC 3.6.1.11, 3.6.1.40). Catalysed by exopolyphosphatase / guanosine-5'-triphosphate,3'-diphosphate pyrophosphatase: LV704_01305.
- Guanosine 3',5'-bis(diphosphate) <=> GDP. Guanosine 3',5'-bis(diphosphate) + H2O <=> GDP + Diphosphate (R00336, EC 3.1.7.2). Catalysed by GTP diphosphokinase / guanosine-3',5'-bis(diphosphate) 3'-diphosphatase: LV704_14990.
- GTP => 3',5'-Cyclic GMP. GTP <=> 3',5'-Cyclic GMP + Diphosphate (R00434, EC 4.6.1.1). Catalysed by adenylate cyclase: LV704_14070.
- IDP <=> ITP. ATP + IDP <=> ADP + ITP (R00722, EC 2.7.4.6). Catalysed by nucleoside-diphosphate kinase: LV704_15045.
- ITP => IMP. ITP + H2O <=> IMP + Diphosphate (R00720, EC 3.6.1.66). Catalysed by XTP/dITP diphosphohydrolase: LV704_16245.
- alpha-D-Ribose 1-phosphate <=> D-Ribose 5-phosphate (R01057, EC 5.4.2.2). Catalysed by phosphoglucomutase: LV704_15895.
- XTP => Xanthosine 5'-phosphate. XTP + H2O <=> Xanthosine 5'-phosphate + Diphosphate (R02720, EC 3.6.1.66). Catalysed by XTP/dITP diphosphohydrolase: LV704_16245.
- dIDP <=> dITP. ATP + dIDP <=> ADP + dITP (R03530, EC 2.7.4.6). Catalysed by nucleoside-diphosphate kinase: LV704_15045.
- dITP => 2'-Deoxyinosine 5'-phosphate. dITP + H2O <=> 2'-Deoxyinosine 5'-phosphate + Diphosphate (R03531, EC 3.6.1.66). Catalysed by XTP/dITP diphosphohydrolase: LV704_16245.
- 3'-AMP => Adenosine. 3'-AMP + H2O <=> Adenosine + Orthophosphate (R01562, EC 3.1.3.6). Catalysed by 5'/3'-nucleotidase: surE.
- Guanosine 3'-phosphate => Guanosine. Guanosine 3'-phosphate + H2O <=> Guanosine + Orthophosphate (R02148, EC 3.1.3.6). Catalysed by 5'/3'-nucleotidase: surE.
- Sulfate => Adenylyl sulfate. ATP + Sulfate <=> Diphosphate + Adenylyl sulfate (R00529, EC 2.7.7.4). Catalysed by sulfate adenylyltransferase subunit 1: LV704_04400; sulfate adenylyltransferase subunit 2: cysD (LV704_04405).

## Modules complete in this genome
- De novo purine biosynthesis, PRPP + glutamine => IMP (M00048)
- Adenine ribonucleotide biosynthesis, IMP => ADP,ATP (M00049)
- Guanine ribonucleotide biosynthesis, IMP => GDP,GTP (M00050)
- Deoxyribonucleotide biosynthesis, ADP/GDP/CDP/UDP => dATP/dGTP/dCTP/dUTP (M00053)
- PRPP biosynthesis, ribose-5P => PRPP (M00005)
